Membrane Lipid Metabolism in Lyngbya aestuarii BL J
Subsystem of EMBL GEMs Lyngbya aestuarii BL J, a genome-scale metabolic model of Lyngbya aestuarii BL J. It holds 28 reactions and 10 genes.
The model file names no subsystems; reactions are grouped by the subsystem or pathway that their identifiers have in BiGG, VMH, KEGG or MetaCyc, so a group may be only a fragment of its pathway.

1. Acetyl-CoA C-acetyltransferase, EC 2.3.1.9
   2 Acetyl-CoA <=> Acetoacetyl-CoA + CoA  (cytosol)

2. Acetyl-CoA carboxylase, EC 6.4.1.2
   Acetyl-CoA + ATP + Bicarbonate => ADP + H+ + Malonyl-CoA + Phosphate  (cytosol)
   Genes: WP_023064596.1 and WP_023066087.1 and WP_023067986.1 and WP_023069325.1

3. Malonyl-CoA-ACP transacylase, EC 2.3.1.86
   Acyl carrier protein + Malonyl-CoA <=> CoA + Malonyl-[acyl-carrier protein]  (cytosol)
   Genes: WP_023068761.1

4. Beta-ketoacyl-ACP synthase, EC 2.3.1.86
   Acetyl-ACP + H+ + Malonyl-[acyl-carrier protein] => Acyl carrier protein + Acetoacetyl-ACP + CO2  (cytosol)
   Genes: WP_023067102.1 or WP_023068763.1

5. Acetyl-CoA ACP transacylase, EC 2.3.1.86
   Acyl carrier protein + Acetyl-CoA <=> Acetyl-ACP + CoA  (cytosol)
   Genes: WP_023067102.1 or WP_023068679.1

6. Beta-ketoacyl-ACP synthase (2), EC 2.3.1.180
   Acetyl-CoA + H+ + Malonyl-[acyl-carrier protein] => Acetoacetyl-ACP + CO2 + CoA  (cytosol)
   Genes: WP_023067102.1 or WP_023068679.1

7. Malonyl-ACP decarboxylase, EC 4.1.1.87
   H+ + Malonyl-[acyl-carrier protein] => Acetyl-ACP + CO2  (cytosol)
   Genes: WP_023067102.1

8. Acyl-CoA dehydrogenase (butanoyl-CoA), EC 1.3.99.3
   Butanoyl-CoA + FAD <=> Crotonoyl-CoA + FADH2  (cytosol)
   Genes: WP_023069659.1

9. 3-hydroxyacyl-CoA dehydratase (3-hydroxybutanoyl-CoA), EC 4.2.1.55
   (S)-3-Hydroxybutanoyl-CoA <=> Crotonoyl-CoA + H2O  (cytosol)

10. Acyl-CoA dehydrogenase (hexanoyl-CoA), EC 1.3.99.3
   FAD + Hexanoyl-CoA (n-C6:0CoA) <=> FADH2 + Trans-Hex-2-enoyl-CoA  (cytosol)
   Genes: WP_023069659.1

11. 3-hydroxyacyl-CoA dehydratase (3-hydroxyhexanoyl-CoA), EC 4.2.1.74
   (S)-3-Hydroxyhexanoyl-CoA <=> H2O + Trans-Hex-2-enoyl-CoA  (cytosol)

12. Acyl-CoA dehydrogenase (decanoyl-CoA), EC 1.3.99.3
   Decanoyl-CoA (n-C10:0CoA) + FAD <=> Trans-Dec-2-enoyl-CoA + FADH2  (cytosol)
   Genes: WP_023069659.1

13. Acyl-CoA dehydrogenase (tetradecanoyl-CoA), EC 1.3.99.3
   FAD + Tetradecanoyl-CoA (n-C14:0CoA) <=> FADH2 + Trans-Tetradec-2-enoyl-CoA  (cytosol)
   Genes: WP_023069659.1

14. 3-cis-2-trans-enoyl-CoA isomerase, EC 5.3.3.8
   Tetradecenoyl-CoA (n-C14:1CoA) <=> Trans-Tetradec-2-enoyl-CoA  (cytosol)
   Genes: WP_023069337.1

15. 3-hydroxyacyl-CoA dehydratase (3-hydroxytetradecanoyl-CoA), EC 4.2.1.74
   (S)-3-Hydroxytetradecanoyl-CoA <=> H2O + Trans-Tetradec-2-enoyl-CoA  (cytosol)

16. Acyl-CoA dehydrogenase (hexadecanoyl-CoA), EC 1.3.99.3
   FAD + Palmitoyl-CoA (n-C16:0CoA) <=> FADH2 + Trans-Hexadec-2-enoyl-CoA  (cytosol)
   Genes: WP_023069659.1

17. 3-cis-2-trans-enoyl-CoA isomerase, EC 5.3.3.8
   Hexadecenoyl-CoA (n-C16:1CoA) <=> Trans-Hexadec-2-enoyl-CoA  (cytosol)
   Genes: WP_023069337.1

18. Acyl-CoA dehydrogenase (octadecanoyl-CoA)
   FAD + Stearoyl-CoA (n-C18:0CoA) <=> FADH2 + Trans-Octadec-2-enoyl-CoA  (cytosol)
   Genes: WP_023069659.1

19. 3-cis-2-trans-enoyl-CoA isomerase, EC 5.3.3.8
   Octadecenoyl-CoA (n-C18:1CoA) <=> Trans-Octadec-2-enoyl-CoA  (cytosol)
   Genes: WP_023069337.1

20. 3-hydroxyacyl-CoA dehydrogenase (acetoacetyl-CoA), EC 1.1.1.35
   (S)-3-Hydroxybutanoyl-CoA + NAD+ => Acetoacetyl-CoA + H+ + NADH  (cytosol)
   Genes: WP_023069337.1

21. 3-hydroxyacyl-CoA dehydrogenase (3-oxohexanoyl-CoA), EC 1.1.1.35
   (S)-3-Hydroxyhexanoyl-CoA + NAD+ => 3-Oxohexanoyl-CoA + H+ + NADH  (cytosol)
   Genes: WP_023069337.1

22. 3-hydroxyacyl-CoA dehydrogenase (3-oxotetradecanoyl-CoA), EC 1.1.1.35
   (S)-3-Hydroxytetradecanoyl-CoA + NAD+ => 3-Oxotetradecanoyl-CoA + H+ + NADH  (cytosol)
   Genes: WP_023069337.1

23. 3-hydroxyacyl-CoA dehydrogenase (3-oxooctanoyl-CoA), EC 1.1.1.35
   3-Oxooctanoyl-CoA + H+ + NADH <=> (S)-3-Hydroxyoctanoyl-CoA + NAD+  (cytosol)

24. 3-hydroxyacyl-CoA dehydrogenase (3-oxooctanoyl-CoA), EC 1.1.1.35
   (S)-3-Hydroxyoctanoyl-CoA + NAD+ => 3-Oxooctanoyl-CoA + H+ + NADH  (cytosol)
   Genes: WP_023069337.1

25. 3-hydroxyacyl-CoA dehydrogenase (3-oxododecanoyl-CoA), EC 1.1.1.35
   3-Oxododecanoyl-CoA + H+ + NADH <=> (S)-3-Hydroxydodecanoyl-CoA + NAD+  (cytosol)

26. 3-hydroxyacyl-CoA dehydrogenase (3-oxododecanoyl-CoA), EC 1.1.1.35
   (S)-3-Hydroxydodecanoyl-CoA + NAD+ => 3-Oxododecanoyl-CoA + H+ + NADH  (cytosol)
   Genes: WP_023069337.1

27. 3-hydroxyacyl-CoA dehydrogenase (3-oxooctadecanoyl-CoA), peroxisomal, EC 1.1.1.35
   3-Oxooctadecanoyl-CoA + H+ + NADH <=> (S)-3-Hydroxyoctadecanoyl-CoA + NAD+  (cytosol)

28. 3-hydroxyacyl-CoA dehydrogenase (3-oxooctadecanoyl-CoA), EC 1.1.1.35
   (S)-3-Hydroxyoctadecanoyl-CoA + NAD+ => 3-Oxooctadecanoyl-CoA + H+ + NADH  (cytosol)
   Genes: WP_023069337.1

Genes: WP_023064596.1, WP_023066087.1, WP_023067986.1, WP_023069325.1, WP_023069659.1, WP_023067102.1, WP_023068679.1, WP_023069337.1, WP_023068763.1, WP_023068761.1